7,8-dihydroneopterin triphosphate biosynthesis in Oryzihumus leptocrescens

Class: Cofactor biosynthesis. Proteins placed by automatic annotation (unreviewed entries).

Sub-pathway: 7,8-dihydroneopterin triphosphate from GTP
Step 1 of 1: GTP cyclohydrolase I (EC 3.5.4.16). Genes: folE (FB474_0040, A0A542ZED0), folE (FB474_0053, A0A542ZEK5)
  GTP + H2O = 7,8-dihydroneopterin 3'-triphosphate + formate + H(+) [RHEA:17473]
